UMP biosynthesis via salvage pathway in Avrilella dinanensis

Class: Pyrimidine metabolism. Proteins placed by automatic annotation (unreviewed entries).

Sub-pathway: UMP from uridine
Step 1 of 1: uridine/cytidine kinase (EC 2.7.1.48). Genes: CDL10_04080 (A0A2M9R4M3)
  cytidine + ATP = CMP + ADP + H(+) [RHEA:24674]
  uridine + ATP = UMP + ADP + H(+) [RHEA:16825]
